Organism: Streptomyces bungoensis. Proteins placed by automatic annotation (unreviewed entries).

Sub-pathway: L-valine from pyruvate
Step 1 of 4: acetolactate synthase (EC 2.2.1.6). Genes: AQJ66_23045 (A0A101SXE8), AQJ66_23040 (A0A117RBS2)
  2 pyruvate + H(+) = (2S)-2-acetolactate + CO2 [RHEA:25249]
Step 2 of 4: ketol-acid reductoisomerase (NADP(+)) (EC 1.1.1.86); ketol-acid reductoisomerase [NAD(P)(+)] (EC 1.1.1.383). Genes: ilvC (AQJ66_23050, A0A117RBR4)
  (2R)-2,3-dihydroxy-3-methylbutanoate + NADP(+) = (2S)-2-acetolactate + NADPH + H(+) [RHEA:22068]
  (2R,3R)-2,3-dihydroxy-3-methylpentanoate + NADP(+) = (S)-2-ethyl-2-hydroxy-3-oxobutanoate + NADPH + H(+) [RHEA:13493]
Step 3 of 4: dihydroxy-acid dehydratase (EC 4.2.1.9). Genes: ilvD (AQJ66_33550, A0A124I1H9)
  (2R,3R)-2,3-dihydroxy-3-methylpentanoate = (S)-3-methyl-2-oxopentanoate + H2O [RHEA:27694]
  (2R)-2,3-dihydroxy-3-methylbutanoate = 3-methyl-2-oxobutanoate + H2O [RHEA:24809]
Step 4 of 4: branched-chain-amino-acid transaminase (EC 2.6.1.42). Genes: AQJ66_23090 (A0A101SXF8)
  L-valine + 2-oxoglutarate = 3-methyl-2-oxobutanoate + L-glutamate [RHEA:24813]
  L-leucine + 2-oxoglutarate = 4-methyl-2-oxopentanoate + L-glutamate [RHEA:18321]
  L-isoleucine + 2-oxoglutarate = (S)-3-methyl-2-oxopentanoate + L-glutamate [RHEA:24801]

Pathway: L-valine biosynthesis (amino-acid biosynthesis) in Streptomyces bungoensis.
